Organism: Paracoccus aminophilus JCM 7686. Proteins placed by automatic annotation (unreviewed entries).

Other members. Genes: JCM7686_1299 (S5XY69)

Pathway: urate degradation (purine metabolism) in Paracoccus aminophilus JCM 7686.
